One subsystem of EMBL GEMs Staphylococcus condimenti DSM 11674, a genome-scale metabolic model of Staphylococcus condimenti DSM 11674: 6 reactions and 7 genes.
The model file names no subsystems; reactions are grouped by the subsystem or pathway that their identifiers have in BiGG, VMH, KEGG or MetaCyc, so a group may be only a fragment of its pathway.

reaction | equation | compartment | EC | gene rule | PMID
Glycine hydroxymethyltransferase, reversible | L-Serine + 5,6,7,8-Tetrahydrofolate ⇌ Glycine + H2O + 5,10-Methylenetetrahydrofolate | cytosol | 2.1.2.1 | glyA [WP_047132340_1] | -
Glycine C-acetyltransferase | Acetyl-CoA + Glycine ⇌ L-2-Amino-3-oxobutanoate + Coenzyme A | cytosol | 2.3.1.37 | EL167_RS11550 [WP_047131405_1] | -
Glycerate kinase | ATP + (R)-Glycerate → D-Glycerate 2-phosphate + ADP + H+ | cytosol | 2.7.1.31 | EL167_RS00980 [WP_047133065_1] | -
Phosphoglycerate dehydrogenase | 3-Phospho-D-glycerate + Nicotinamide adenine dinucleotide → 3-Phosphohydroxypyruvate + H+ + Nicotinamide adenine dinucleotide - reduced | cytosol | 1.1.1.95 | serA [WP_047131900_1] or EL167_RS10220 [WP_047132893_1] | -
Phosphoserine transaminase | 3-Phosphohydroxypyruvate + L-Glutamate → 2-Oxoglutarate + O-Phospho-L-serine | cytosol | 2.6.1.52 | - | -
L-serine deaminase | L-Serine → Ammonium + Pyruvate | cytosol | 4.3.1.19 | (sdaAA [WP_047131274_1] and sdaAB [WP_047131275_1]) or (sdaAA [WP_047131607_1] and sdaAB [WP_047131608_1]) | -

Genes: glyA, EL167_RS11550, EL167_RS00980, serA, EL167_RS10220, sdaAA, sdaAB

Subsystem: Glycine and Serine Metabolism